A KEGG organism pathway
Organism: Neokomagataea tanensis (Prokaryotes > Bacteria > Alphaproteobacteria > Neokomagataea)
Genes are placed on KEGG's reference pathway by orthology. The organism may not use every step.

Genes
- mfd (D5366_00290): transcription-repair coupling factor [K03723; EC 5.6.2.4]
- uvrA (D5366_05500): excinuclease ABC subunit UvrA [K03701]
- uvrB (D5366_07855): excinuclease ABC subunit UvrB [K03702]
- uvrC (D5366_10665): excinuclease ABC subunit UvrC [K03703]
- D5366_11145: DNA helicase II [K03657; EC 5.6.2.4]
- polA (D5366_09125): DNA polymerase I [K02335; EC 2.7.7.7]
- ligA (D5366_01375): NAD-dependent DNA ligase LigA [K01972; EC 6.5.1.2]

The pathway described above: Nucleotide excision repair - Neokomagataea tanensis
KEGG pathway ntn03420
Class: Genetic Information Processing > Replication and repair
